Pathway: Biosynthesis of various antibiotics - Streptomyces buecherae
KEGG pathway sby00998
Organism: Streptomyces buecherae (Prokaryotes > Bacteria > Actinomycetota > Streptomyces)
Projected from a reference pathway through KEGG orthologs, so not all of it need apply to this organism.
Class: Metabolism > Biosynthesis of other secondary metabolites

Reactions:
* Anthraniloyl-CoA => 2-Methylquinolin-4-ol. Anthraniloyl-CoA + 2 Malonyl-CoA <=> 2-Methylquinolin-4-ol + 3 CO2 + 3 CoA (R12049, EC 2.3.1.-). Catalysed by acyl carrier protein: H7H31_23800, H7H31_25520, H7H31_26450, H7H31_31770, H7H31_31860, H7H31_03500, H7H31_18285.
* L-Aspartate => (2S)-2-Nitrobutanedioate. L-Aspartate + 3 NADPH + 3 H+ + 3 Oxygen <=> (2S)-2-Nitrobutanedioate + 3 NADP+ + 4 H2O (R12907, EC 1.14.13.248). Catalysed by L-aspartate N-monooxygenase (nitrosuccinate-forming): H7H31_25340, H7H31_09700.
* (2S)-2-Nitrobutanedioate => Nitrite. (2S)-2-Nitrobutanedioate <=> Fumarate + Nitrite (R12947, EC 4.3.99.5). Catalysed by nitrosuccinate lyase: pcaB (H7H31_25345), pcaB (H7H31_09705).
* O-Phospho-L-serine => N-[(2S)-2-Amino-2-carboxyethyl]-L-glutamate. O-Phospho-L-serine + L-Glutamate <=> N-[(2S)-2-Amino-2-carboxyethyl]-L-glutamate + Orthophosphate (R11705, EC 2.5.1.140). Catalysed by N-(2-amino-2-carboxyethyl)-L-glutamate synthase: sbnA (H7H31_29545).
